One subsystem of Photobacterium_phosphoreum_S17_bc13__testmultiplegenomes.RAST.fbamodel (TheMEMOLab/SalmonMicrobialGenomeAtlas_SMGA), a genome-scale metabolic model of Photobacterium phosphoreum: 11 reactions and 12 genes.
The model file names no subsystems; reactions are grouped by the subsystem or pathway that their identifiers have in BiGG, VMH, KEGG or MetaCyc, so a group may be only a fragment of its pathway.

1. 2 3 Dihydroxy 3 methylpentanoate NADP plus oxidoreductase isomerizing, EC 1.1.1.86
   NADP + 2,3-Dihydroxy-3-methylvalerate <=> NADPH + H+ + (R)-3-Hydroxy-3-methyl-2-oxopentanoate  (cytosol_0)
   Genes: Photobacterium_phosphoreum_S17_bc13__testmultiplegenomes.RAST.CDS.1997

2. L-Valine:pyruvate aminotransferase, EC 2.6.1.66
   Pyruvate + L-Valine <=> L-Alanine + 3-Methyl-2-oxobutanoate  (cytosol_0)
   Genes: Photobacterium_phosphoreum_S17_bc13__testmultiplegenomes.RAST.CDS.2012

3. acetyl CoA 3 methyl 2 oxobutanoate C acetyltransferase thioester hydrolysing carboxymethyl forming, EC 2.3.3.13, 4.1.3.12
   H2O + Acetyl-CoA + 3-Methyl-2-oxobutanoate => CoA + H+ + 2-Isopropylmalate  (cytosol_0)
   Genes: Photobacterium_phosphoreum_S17_bc13__testmultiplegenomes.RAST.CDS.2378

4. 2-Isopropylmalate hydro-lyase, EC 4.2.1.33
   2-Isopropylmalate <=> H2O + 2-Isopropylmaleate  (cytosol_0)
   Genes: Photobacterium_phosphoreum_S17_bc13__testmultiplegenomes.RAST.CDS.2375 or (Photobacterium_phosphoreum_S17_bc13__testmultiplegenomes.RAST.CDS.2376 and Photobacterium_phosphoreum_S17_bc13__testmultiplegenomes.RAST.CDS.2375) or Photobacterium_phosphoreum_S17_bc13__testmultiplegenomes.RAST.CDS.2376

5. 3-Isopropylmalate hydro-lyase, EC 4.2.1.33
   3-Isopropylmalate <=> H2O + 2-Isopropylmaleate  (cytosol_0)
   Genes: Photobacterium_phosphoreum_S17_bc13__testmultiplegenomes.RAST.CDS.2375 or (Photobacterium_phosphoreum_S17_bc13__testmultiplegenomes.RAST.CDS.2376 and Photobacterium_phosphoreum_S17_bc13__testmultiplegenomes.RAST.CDS.2375) or Photobacterium_phosphoreum_S17_bc13__testmultiplegenomes.RAST.CDS.2376

6. 3-Isopropylmalate:NAD+ oxidoreductase, EC 1.1.1.85
   NAD + 3-Isopropylmalate <=> NADH + H+ + 2-isopropyl-3-oxosuccinate  (cytosol_0)
   Genes: Photobacterium_phosphoreum_S17_bc13__testmultiplegenomes.RAST.CDS.2377

7. 2-Oxo-4-methyl-3-carboxypentanoate decarboxylation
   H+ + 2-isopropyl-3-oxosuccinate => CO2 + 4MOP  (cytosol_0)
   Genes: unknown gene

8. 2 3 Dihydroxy 3 methylpentanoate hydro lyase, EC 4.2.1.9
   2,3-Dihydroxy-3-methylvalerate => H2O + 3MOP  (cytosol_0)
   Genes: Photobacterium_phosphoreum_S17_bc13__testmultiplegenomes.RAST.CDS.2051

9. 2R 3S 3 methylmalate NAD plus oxidoreductase, EC 1.1.1.85
   NADH + CO2 + 2-Oxobutyrate <=> NAD + D-erythro-3-Methylmalate  (cytosol_0)
   Genes: Photobacterium_phosphoreum_S17_bc13__testmultiplegenomes.RAST.CDS.2377

10. 2 3 Dihydroxy 3 methylbutanoate NADP plus oxidoreductase isomerizing, EC 1.1.1.86
   NADP + 2,3-Dihydroxy-isovalerate <=> NADPH + H+ + 2-Oxo-3-hydroxyisovalerate  (cytosol_0)
   Genes: Photobacterium_phosphoreum_S17_bc13__testmultiplegenomes.RAST.CDS.1997

11. pyruvate 2 oxobutanoate acetaldehydetransferase decarboxylating, EC 2.2.1.6
   Pyruvate + H+ + 2-Oxobutyrate => CO2 + 2-Aceto-2-hydroxybutanoate  (cytosol_0)
   Genes: Photobacterium_phosphoreum_S17_bc13__testmultiplegenomes.RAST.CDS.892 or (Photobacterium_phosphoreum_S17_bc13__testmultiplegenomes.RAST.CDS.2054 or Photobacterium_phosphoreum_S17_bc13__testmultiplegenomes.RAST.CDS.2383) or (Photobacterium_phosphoreum_S17_bc13__testmultiplegenomes.RAST.CDS.2384 or Photobacterium_phosphoreum_S17_bc13__testmultiplegenomes.RAST.CDS.2053)

Genes: Photobacterium_phosphoreum_S17_bc13__testmultiplegenomes.RAST.CDS.2378, Photobacterium_phosphoreum_S17_bc13__testmultiplegenomes.RAST.CDS.1997, Photobacterium_phosphoreum_S17_bc13__testmultiplegenomes.RAST.CDS.2012, Photobacterium_phosphoreum_S17_bc13__testmultiplegenomes.RAST.CDS.2375, Photobacterium_phosphoreum_S17_bc13__testmultiplegenomes.RAST.CDS.2376, Photobacterium_phosphoreum_S17_bc13__testmultiplegenomes.RAST.CDS.2377, Photobacterium_phosphoreum_S17_bc13__testmultiplegenomes.RAST.CDS.2051, Photobacterium_phosphoreum_S17_bc13__testmultiplegenomes.RAST.CDS.892, Photobacterium_phosphoreum_S17_bc13__testmultiplegenomes.RAST.CDS.2054, Photobacterium_phosphoreum_S17_bc13__testmultiplegenomes.RAST.CDS.2383, Photobacterium_phosphoreum_S17_bc13__testmultiplegenomes.RAST.CDS.2384, Photobacterium_phosphoreum_S17_bc13__testmultiplegenomes.RAST.CDS.2053

Subsystem: Valine, leucine and isoleucine biosynthesis